Organism: Microvirga flocculans. Proteins placed by automatic annotation (unreviewed entries).

Sub-pathway: heme A from heme O
Step 1 of 1: heme a synthase (EC 1.17.99.9). Genes: ctaA (GGR34_002613, A0A7W6IG98)
  Fe(II)-heme o + 2 A + H2O = Fe(II)-heme a + 2 AH2 [RHEA:63388]

Pathway: heme A biosynthesis (porphyrin-containing compound metabolism) in Microvirga flocculans.
